O-Antigen nucleotide sugar biosynthesis - Edwardsiella piscicida EIB202
KEGG pathway etr00541
Organism: Edwardsiella piscicida EIB202 (Prokaryotes > Bacteria > Enterobacteria > Edwardsiella)
Derived from the reference map by orthology, which does not show that the pathway is active here.
Class: Metabolism > Glycan biosynthesis and metabolism

Und-P-alpha-L-Ara4N biosynthesis, UDP-Glc => UDP-L-Ara4FN => Und-P-alpha-L-Ara4N (module M00761, complete in this genome):
1) UDP-glucose => UDP-glucuronate. UDP-glucose + H2O + 2 NAD+ <=> UDP-glucuronate + 2 NADH + 2 H+ (R00286, EC 1.1.1.22). Catalysed by UDPglucose 6-dehydrogenase: ugd (ETAE_1202).
2) UDP-glucuronate => UDP-L-Ara4O. UDP-glucuronate + NAD+ <=> UDP-L-Ara4O + CO2 + NADH + H+ (R07658, EC 1.1.1.305). Catalysed by UDP-4-amino-4-deoxy-L-arabinose formyltransferase / UDP-glucuronic acid dehydrogenase (UDP-4-keto-hexauronic acid decarboxylating): ETAE_1293.
3) UDP-L-Ara4O => UDP-L-Ara4N. UDP-L-Ara4O + L-Glutamate <=> UDP-L-Ara4N + 2-Oxoglutarate (R07659, EC 2.6.1.87). Catalysed by UDP-4-amino-4-deoxy-L-arabinose-oxoglutarate aminotransferase: ETAE_1291.
4) UDP-L-Ara4N => UDP-L-Ara4FN. 10-Formyltetrahydrofolate + UDP-L-Ara4N <=> Tetrahydrofolate + UDP-L-Ara4FN (R07660, EC 2.1.2.13). Catalysed by UDP-4-amino-4-deoxy-L-arabinose formyltransferase / UDP-glucuronic acid dehydrogenase (UDP-4-keto-hexauronic acid decarboxylating): ETAE_1293.
5) UDP-L-Ara4FN => Undecaprenyl phosphate alpha-L-Ara4FN. UDP-L-Ara4FN + di-trans,poly-cis-Undecaprenyl phosphate <=> Undecaprenyl phosphate alpha-L-Ara4FN + UDP (R07661, EC 2.4.2.53). Catalysed by undecaprenyl-phosphate 4-deoxy-4-formamido-L-arabinose transferase: ETAE_1292.
6) Undecaprenyl phosphate alpha-L-Ara4FN => Undecaprenyl phosphate alpha-L-Ara4N. Undecaprenyl phosphate alpha-L-Ara4FN + H2O <=> Undecaprenyl phosphate alpha-L-Ara4N + Formate (R07662, EC 3.5.1.-). Catalysed by undecaprenyl phosphate-alpha-L-ara4FN deformylase: ETAE_1294.

ADP-LDmanHep biosynthesis, sedoheptulose-7P => ADP-LDmanHep (module M00064, complete in this genome):
1) Sedoheptulose 7-phosphate <=> D-glycero-beta-D-manno-Heptose 7-phosphate (R05645, EC 5.3.1.28). Catalysed by D-sedoheptulose 7-phosphate isomerase: gmhA (ETAE_0780).
2) D-glycero-beta-D-manno-Heptose 7-phosphate => D-glycero-beta-D-manno-Heptose 1,7-bisphosphate. ATP + D-glycero-beta-D-manno-Heptose 7-phosphate <=> ADP + D-glycero-beta-D-manno-Heptose 1,7-bisphosphate (R05646, EC 2.7.1.167). Catalysed by D-beta-D-heptose 7-phosphate kinase / D-beta-D-heptose 1-phosphate adenosyltransferase: hldE (ETAE_0469).
3) D-glycero-beta-D-manno-Heptose 1,7-bisphosphate => D-glycero-beta-D-manno-Heptose 1-phosphate. D-glycero-beta-D-manno-Heptose 1,7-bisphosphate + H2O <=> D-glycero-beta-D-manno-Heptose 1-phosphate + Orthophosphate (R05647, EC 3.1.3.82). Catalysed by D-glycero-D-manno-heptose 1,7-bisphosphate phosphatase: ETAE_0554.
4) D-glycero-beta-D-manno-Heptose 1-phosphate => ADP-D-glycero-beta-D-manno-heptose. ATP + D-glycero-beta-D-manno-Heptose 1-phosphate <=> Diphosphate + ADP-D-glycero-beta-D-manno-heptose (R05644, EC 2.7.7.70). Catalysed by D-beta-D-heptose 7-phosphate kinase / D-beta-D-heptose 1-phosphate adenosyltransferase: hldE.
5) ADP-D-glycero-beta-D-manno-heptose <=> ADP-L-glycero-beta-D-manno-heptose (R05176, EC 5.1.3.20). Catalysed by ADP-L-glycero-D-manno-heptose 6-epimerase: rfaD (ETAE_0083).

CMP-KDO biosynthesis, ribulose-5P => CMP-KDO (module M00063, complete in this genome):
1) D-Ribulose 5-phosphate <=> D-Arabinose 5-phosphate. D-Arabinose 5-phosphate <=> D-Ribulose 5-phosphate (R01530, EC 5.3.1.13). Catalysed by arabinose-5-phosphate isomerase: yrbH (ETAE_0502).
2) D-Arabinose 5-phosphate => 3-Deoxy-D-manno-octulosonate 8-phosphate. 3-Deoxy-D-manno-octulosonate 8-phosphate + Orthophosphate <=> Phosphoenolpyruvate + D-Arabinose 5-phosphate + H2O (R03254, EC 2.5.1.55). Catalysed by 2-dehydro-3-deoxyphosphooctonate aldolase (KDO 8-P synthase): kdsA (ETAE_1409).
3) 3-Deoxy-D-manno-octulosonate 8-phosphate => 3-Deoxy-D-manno-octulosonate. 3-Deoxy-D-manno-octulosonate 8-phosphate + H2O <=> 3-Deoxy-D-manno-octulosonate + Orthophosphate (R03350, EC 3.1.3.45). Catalysed by 3-deoxy-D-manno-octulosonate 8-phosphate phosphatase (KDO 8-P phosphatase): yrbI (ETAE_0501).
4) 3-Deoxy-D-manno-octulosonate => CMP-3-deoxy-D-manno-octulosonate. CTP + 3-Deoxy-D-manno-octulosonate <=> Diphosphate + CMP-3-deoxy-D-manno-octulosonate (R03351, EC 2.7.7.38). Catalysed by 3-deoxy-manno-octulosonate cytidylyltransferase (CMP-KDO synthetase): kdsB (ETAE_2167).

dTDP-D-Fuc4NAc biosynthesis, Glc-1P => dTDP-D-Fuc4NAc (module M01025, complete in this genome):
1) D-Glucose 1-phosphate => dTDP-glucose. dTTP + D-Glucose 1-phosphate <=> Diphosphate + dTDP-glucose (R02328, EC 2.7.7.24). Catalysed by glucose-1-phosphate thymidylyltransferase: rffH (ETAE_0106).
2) dTDP-glucose => dTDP-4-oxo-6-deoxy-D-glucose. dTDP-glucose <=> dTDP-4-oxo-6-deoxy-D-glucose + H2O (R06513, EC 4.2.1.46). Catalysed by dTDP-glucose 4,6-dehydratase: rffG (ETAE_0105).
3) dTDP-4-oxo-6-deoxy-D-glucose => dTDP-4-amino-4,6-dideoxy-D-galactose. dTDP-4-amino-4,6-dideoxy-D-galactose + 2-Oxoglutarate <=> dTDP-4-oxo-6-deoxy-D-glucose + L-Glutamate (R04438, EC 2.6.1.59). Catalysed by dTDP-4-amino-4,6-dideoxygalactose transaminase: wecE (ETAE_0108).
4) dTDP-4-amino-4,6-dideoxy-D-galactose => dTDP-4-acetamido-4,6-dideoxy-alpha-D-galactose. Acetyl-CoA + dTDP-4-amino-4,6-dideoxy-D-galactose <=> CoA + dTDP-4-acetamido-4,6-dideoxy-alpha-D-galactose (R10142, EC 2.3.1.210). Catalysed by dTDP-4-amino-4,6-dideoxy-D-galactose acyltransferase: wecD (ETAE_0107).

CMP-Neu5Ac biosynthesis, bacteria, UDP-GlcNAc => CMP-Neu5Ac (module M00922, complete in this genome):
1) UDP-N-acetyl-alpha-D-glucosamine => N-Acetyl-D-mannosamine. UDP-N-acetyl-alpha-D-glucosamine + H2O <=> N-Acetyl-D-mannosamine + UDP (R00414, EC 3.2.1.183). Catalysed by UDP-N-acetylglucosamine 2-epimerase (hydrolysing): neuC (ETAE_1209).
2) N-Acetyl-D-mannosamine => N-Acetylneuraminate. N-Acetylneuraminate + Orthophosphate <=> N-Acetyl-D-mannosamine + Phosphoenolpyruvate + H2O (R01804, EC 2.5.1.56). Catalysed by N-acetylneuraminate synthase: neuB (ETAE_1207).
3) N-Acetylneuraminate <=> CMP-N-acetylneuraminate. CTP + N-Acetylneuraminate <=> Diphosphate + CMP-N-acetylneuraminate (R01117, EC 2.7.7.43). Catalysed by N-acylneuraminate cytidylyltransferase: neuA (ETAE_1208).

UDP-ManNAcA biosynthesis, UDP-GlcNAc => UDP-ManNAcA (module M01014, complete in this genome):
1) UDP-N-acetyl-alpha-D-glucosamine <=> UDP-N-acetyl-D-mannosamine (R00420, EC 5.1.3.14). Catalysed by UDP-N-acetylglucosamine 2-epimerase (non-hydrolysing): wecB (ETAE_0103).
2) UDP-N-acetyl-D-mannosamine => UDP-N-acetyl-D-mannosaminouronate. UDP-N-acetyl-D-mannosamine + 2 NAD+ + H2O <=> UDP-N-acetyl-D-mannosaminouronate + 2 NADH + 2 H+ (R03317, EC 1.1.1.336). Catalysed by UDP-N-acetyl-D-mannosaminuronic acid dehydrogenase: wecC (ETAE_0104).

GDP-DDmanHep biosynthesis, sedoheptulose-7P => GDP-DDmanHep (module M01028, partly present):
1) Sedoheptulose 7-phosphate <=> D-glycero-alpha-D-manno-Heptose 7-phosphate (R09769, EC 5.3.1.28). Catalysed by D-sedoheptulose 7-phosphate isomerase: gmhA.
2) D-glycero-alpha-D-manno-Heptose 7-phosphate => D-glycero-alpha-D-manno-Heptose 1,7-bisphosphate. Reaction R09770. No gene is listed for this step.
3) D-glycero-alpha-D-manno-Heptose 1,7-bisphosphate => D-glycero-alpha-D-manno-Heptose 1-phosphate. D-glycero-alpha-D-manno-Heptose 1,7-bisphosphate + H2O <=> D-glycero-alpha-D-manno-Heptose 1-phosphate + Orthophosphate (R09771, EC 3.1.3.83). Catalysed by D-glycero-D-manno-heptose 1,7-bisphosphate phosphatase: ETAE_0554.
4) D-glycero-alpha-D-manno-Heptose 1-phosphate => GDP-D-glycero-alpha-D-manno-heptose. Reaction R09772. No gene is listed for this step.

Further reactions:
  N-Acetyl-D-mannosamine => N-Acetyl-D-mannosamine 6-phosphate. ATP + N-Acetyl-D-mannosamine <=> ADP + N-Acetyl-D-mannosamine 6-phosphate (R02705, EC 2.7.1.60). Catalysed by N-acylmannosamine kinase: ETAE_0520, yhcI (ETAE_1383).
  N-Acetyl-D-mannosamine 6-phosphate <=> N-Acetylneuraminate 9-phosphate. N-Acetylneuraminate 9-phosphate + Orthophosphate <=> N-Acetyl-D-mannosamine 6-phosphate + Phosphoenolpyruvate + H2O (R04435, EC 2.5.1.56). Catalysed by N-acetylneuraminate synthase: neuB.
  N-Glycoloyl-neuraminate <=> CMP-N-glycoloylneuraminate. CTP + N-Glycoloyl-neuraminate <=> Diphosphate + CMP-N-glycoloylneuraminate (R04215, EC 2.7.7.43). Catalysed by N-acylneuraminate cytidylyltransferase: neuA.
  N-Acetylneuraminate => N-Acetyl-D-mannosamine. N-Acetylneuraminate <=> N-Acetyl-D-mannosamine + Pyruvate (R01811, EC 4.1.3.3). Catalysed by N-acetylneuraminate lyase: ETAE_0928, nanA (ETAE_1381).
  D-Glucose 1-phosphate <=> UDP-glucose. UTP + D-Glucose 1-phosphate <=> Diphosphate + UDP-glucose (R00289, EC 2.7.7.9). Catalysed by UTP--glucose-1-phosphate uridylyltransferase: galF (ETAE_1200), galU (ETAE_1503).
  N-Acetyl-alpha-D-glucosamine 1-phosphate => UDP-N-acetyl-alpha-D-glucosamine. UTP + N-Acetyl-alpha-D-glucosamine 1-phosphate <=> Diphosphate + UDP-N-acetyl-alpha-D-glucosamine (R00416, EC 2.7.7.23). Catalysed by bifunctional UDP-N-acetylglucosamine pyrophosphorylase / glucosamine-1-phosphate N-acetyltransferase: glmU (ETAE_3535).

Modules complete in this genome:
  CMP-KDO biosynthesis, ribulose-5P => CMP-KDO (M00063)
  ADP-LDmanHep biosynthesis, sedoheptulose-7P => ADP-LDmanHep (M00064)
  Und-P-alpha-L-Ara4N biosynthesis, UDP-Glc => UDP-L-Ara4FN => Und-P-alpha-L-Ara4N (M00761)
  CMP-Neu5Ac biosynthesis, bacteria, UDP-GlcNAc => CMP-Neu5Ac (M00922)
  UDP-ManNAcA biosynthesis, UDP-GlcNAc => UDP-ManNAcA (M01014)
  dTDP-D-Fuc4NAc biosynthesis, Glc-1P => dTDP-D-Fuc4NAc (M01025)
